Enterobactin biosynthesis in Acinetobacter tjernbergiae DSM 14971 = CIP 107465

Class: Siderophore biosynthesis. Proteins placed by automatic annotation (unreviewed entries).

Member. Genes: F990_01046 (V2V6E8)
  apo-[peptidyl-carrier protein] + CoA = holo-[peptidyl-carrier protein] + adenosine 3',5'-bisphosphate + H(+) [RHEA:46228]
  apo-[aryl-carrier protein] + CoA = holo-[aryl-carrier protein] + adenosine 3',5'-bisphosphate + H(+) [RHEA:48404]
